A KEGG organism pathway
Organism: Chryseobacterium indologenes (Prokaryotes > Bacteria > Bacteroidota > Chryseobacterium)
The steps and any description are KEGG's general ones. This genome's genes are matched to them by orthology.

Reaction sequence 1 (genes listed for only part of it)
1. Chorismate <=> Isochorismate (R01717, EC 5.4.4.2). Catalysed by isochorismate synthase: CEQ15_12345.
2. Isochorismate => 2-Succinyl-5-enolpyruvyl-6-hydroxy-3-cyclohexene-1-carboxylate. Isochorismate + 2-Oxoglutarate <=> 2-Succinyl-5-enolpyruvyl-6-hydroxy-3-cyclohexene-1-carboxylate + CO2 (R08165, EC 2.2.1.9). Catalysed by 2-succinyl-5-enolpyruvyl-6-hydroxy-3-cyclohexene-1-carboxylate synthase: menD (CEQ15_17530).
3. 2-Succinyl-5-enolpyruvyl-6-hydroxy-3-cyclohexene-1-carboxylate => (1R,6R)-6-Hydroxy-2-succinylcyclohexa-2,4-diene-1-carboxylate. Reaction R08166. No gene is listed for this step.
4. (1R,6R)-6-Hydroxy-2-succinylcyclohexa-2,4-diene-1-carboxylate => 2-Succinylbenzoate. 2-Succinylbenzoate + H2O <=> (1R,6R)-6-Hydroxy-2-succinylcyclohexa-2,4-diene-1-carboxylate (R04031, EC 4.2.1.113). Catalysed by o-succinylbenzoate synthase: CEQ15_12475.
5. 2-Succinylbenzoate => 2-Succinylbenzoyl-CoA. ATP + 2-Succinylbenzoate + CoA <=> AMP + Diphosphate + 2-Succinylbenzoyl-CoA (R04030, EC 6.2.1.26). Catalysed by o-succinylbenzoate---CoA ligase: CEQ15_14990.
6. 2-Succinylbenzoyl-CoA <=> 1,4-Dihydroxy-2-naphthoyl-CoA. 2-Succinylbenzoyl-CoA <=> 1,4-Dihydroxy-2-naphthoyl-CoA + H2O (R07263, EC 4.1.3.36). Catalysed by naphthoate synthase: CEQ15_07440.
7. 1,4-Dihydroxy-2-naphthoyl-CoA => 1,4-Dihydroxy-2-naphthoate. 1,4-Dihydroxy-2-naphthoyl-CoA + H2O <=> 1,4-Dihydroxy-2-naphthoate + CoA (R07262, EC 3.1.2.28). Catalysed by 1,4-dihydroxy-2-naphthoyl-CoA hydrolase: CEQ15_12340.
8. 1,4-Dihydroxy-2-naphthoate + all-trans-Polyprenyl diphosphate => Demethylmenaquinol. all-trans-Polyprenyl diphosphate + 1,4-Dihydroxy-2-naphthoate <=> Demethylmenaquinol + Diphosphate + CO2 (R10757, EC 2.5.1.74). Catalysed by 1,4-dihydroxy-2-naphthoate polyprenyltransferase: menA (CEQ15_07435).
9. Demethylmenaquinol => Menaquinol. Demethylmenaquinol + S-Adenosyl-L-methionine <=> Menaquinol + S-Adenosyl-L-homocysteine (R09736, EC 2.1.1.163). Catalysed by demethylmenaquinone methyltransferase / 2-methoxy-6-polyprenyl-1,4-benzoquinol methylase: CEQ15_02325.

Further reactions
2-Methoxy-6-all-trans-polyprenyl-1,4-benzoquinol => 5-Methoxy-2-methyl-3-(all-trans-polyprenyl)benzene-1,4-diol. S-Adenosyl-L-methionine + 2-Methoxy-6-all-trans-polyprenyl-1,4-benzoquinol <=> S-Adenosyl-L-homocysteine + 5-Methoxy-2-methyl-3-(all-trans-polyprenyl)benzene-1,4-diol (R09737, EC 2.1.1.201). Catalysed by demethylmenaquinone methyltransferase / 2-methoxy-6-polyprenyl-1,4-benzoquinol methylase: CEQ15_02325.
Phylloquinone => Phylloquinol. Phylloquinone + NADH + H+ <=> Phylloquinol + NAD+ (R03816, EC 1.6.5.2). Catalysed by NAD(P)H dehydrogenase (quinone): CEQ15_11815, CEQ15_13845; NAD(P)H dehydrogenase (quinone): CEQ15_06350; NAD(P)H dehydrogenase (quinone): CEQ15_03825.
Menaquinone => Menaquinol. Menaquinone + H+ + NADH <=> Menaquinol + NAD+ (R02964, EC 1.6.5.2). Catalysed by NAD(P)H dehydrogenase (quinone): CEQ15_11815, CEQ15_13845; NAD(P)H dehydrogenase (quinone): CEQ15_06350; NAD(P)H dehydrogenase (quinone): CEQ15_03825.
3-(4-Hydroxyphenyl)pyruvate => Homogentisate. 3-(4-Hydroxyphenyl)pyruvate + Oxygen <=> Homogentisate + CO2 (R02521, EC 1.13.11.27). Catalysed by 4-hydroxyphenylpyruvate dioxygenase: hppD (CEQ15_23070).
2-Polyprenyl-6-methoxy-1,4-benzoquinone + S-Adenosyl-L-methionine <=> 2-Polyprenyl-3-methyl-6-methoxy-1,4-benzoquinone + S-Adenosyl-L-homocysteine (R08774). Catalysed by demethylmenaquinone methyltransferase / 2-methoxy-6-polyprenyl-1,4-benzoquinol methylase: CEQ15_02325.

The pathway described above: Ubiquinone and other terpenoid-quinone biosynthesis - Chryseobacterium indologenes
KEGG pathway cio00130
Class: Metabolism > Metabolism of cofactors and vitamins

Ubiquinone (UQ), also called coenzyme Q, and plastoquinone (PQ) are electron carriers in oxidative phosphorylation and photosynthesis, respectively. The quinoid nucleus of ubiquinone is derived from the shikimate pathway; 4-hydroxybenzoate is directly formed from chorismate in bacteria, while it can be formed from either chorismate or tyrosine in yeast. The following biosynthesis of terpenoid moiety involves reactions of prenylation, decarboxylation, and three hydroxylations alternating with three methylations. The order of these reactions are somewhat different between bacteria and yeast. Phylloquinone (vitamin K1), menaquinone (vitamin K2), and tocopherol (vitamin E) are fat-soluble vitamins. Phylloquinone is a compound present in all photosynthetic plants serving as a cofactor for photosystem I-mediated electron transport. Menaquinone is an obligatory component of the electron-transfer pathway in bacteria.
